One subsystem of AGORA2 Gottschalkia acidurici 9a, a genome-scale metabolic model of Gottschalkia acidurici 9a, version 2.01: 28 reactions and 13 genes.
Reactions are grouped by the subsystem they have in other AGORA2 strains.

- Adenosyl cobyrinate diamide + 4 ATP + 4 L-glutamine + 4 Water => adenosyl-cobyric acid + 4 ADP + 4 L-glutamate + 4 proton + 4 hydrogenphosphate in the cytoplasm. adenosylcobyric acid synthase (glutamine-hydrolysing) (EC 6.3.5.10), encoded by Gottschalkia_acidurici_9a__.RAST.CDS.615.
- adenosyl-cobyric acid + 1-Aminopropan-2-ol + ATP => Adenosyl cobinamide + ADP + proton + hydrogenphosphate in the cytoplasm. adenosylcobinamide-phosphate synthase (EC 6.3.1.10), encoded by Gottschalkia_acidurici_9a__.RAST.CDS.616.
- Adenosyl cobinamide + ATP => Adenosyl cobinamide phosphate + ADP + proton in the cytoplasm. Adenosyl cobinamide kinase (EC 2.7.1.156), encoded by Gottschalkia_acidurici_9a__.RAST.CDS.618.
- Adenosyl cobinamide phosphate + GTP + proton => Adenosine-GDP-cobinamide + Diphosphate in the cytoplasm. Adenosyl cobinamide phosphate guanyltransferase (EC 2.7.1.156), encoded by Gottschalkia_acidurici_9a__.RAST.CDS.618.
- Adenosine-GDP-cobinamide + N1-(alpha-D-ribosyl)-5,6-dimethylbenzimidazole => Adenosylcobalamin + GMP + proton in the cytoplasm. Adenosylcobalamin 5-phosphate synthase (EC 3.1.3.73), encoded by Gottschalkia_acidurici_9a__.RAST.CDS.619.
- Adenosyl cobinamide + GTP => Adenosyl cobinamide phosphate + GDP + proton in the cytoplasm. Adenosyl cobinamide kinase (GTP) (EC 2.7.1.156), encoded by Gottschalkia_acidurici_9a__.RAST.CDS.618.
- ATP + Cobinamide + proton <=> Adenosyl cobinamide + triphosphate(5-) in the cytoplasm. Cobinamide adenyltransferase (EC 2.5.1.17), no gene assigned.
- adenosyl-cobyric acid + D-1-Aminopropan-2-ol O-phosphate + ATP => Adenosyl cobinamide phosphate + ADP + proton + hydrogenphosphate in the cytoplasm. adenosylcobinamide-phosphate synthase (EC 6.3.1.10), encoded by Gottschalkia_acidurici_9a__.RAST.CDS.616.
- cobalt-precorrin 6 + proton + Nicotinamide adenine dinucleotide phosphate - reduced => cobalt-dihydro-precorrin 6 + Nicotinamide adenine dinucleotide phosphate in the cytoplasm. precorrin-6A reductase (EC 1.3.1.54), encoded by Gottschalkia_acidurici_9a__.RAST.CDS.2582.
- 2 S-Adenosyl-L-methionine + cobalt-dihydro-precorrin 6 => 2 S-Adenosyl-L-homocysteine + Carbon dioxide + cobalt-precorrin 8 + proton in the cytoplasm. precorrin-6Y C5,15-methyltransferase (decarboxylating) (EC 2.1.1.132), encoded by Gottschalkia_acidurici_9a__.RAST.CDS.2587.
- S-Adenosyl-L-methionine + Precorrin 1 <=> S-Adenosyl-L-homocysteine + dihydrosirohydrochlorin in the cytoplasm. S adenosyl L methionine precorrin 1 C methyltransferase, encoded by Gottschalkia_acidurici_9a__.RAST.CDS.2578.
- S-Adenosyl-L-methionine + Uroporphyrinogen III <=> S-Adenosyl-L-homocysteine + proton + Precorrin 1 in the cytoplasm. S adenosyl L methionine uroporphyrinogen III C methyltransferase, encoded by Gottschalkia_acidurici_9a__.RAST.CDS.2578.
- S-Adenosyl-L-methionine + dihydrosirohydrochlorin => S-Adenosyl-L-homocysteine + proton + Precorrin 3 A in the cytoplasm. precorrin-2 C20-methyltransferase (EC 2.1.1.130), encoded by Gottschalkia_acidurici_9a__.RAST.CDS.2586.
- dihydrosirohydrochlorin + Nicotinamide adenine dinucleotide => proton + Nicotinamide adenine dinucleotide - reduced + sirohydrochlorin in the cytoplasm. sirohydrochlorin dehydrogenase (NAD) (EC 1.3.1.76, 2.1.1.107), no gene assigned.
- Co2+ + sirohydrochlorin => cobalt-precorrin 2 + proton in the cytoplasm. sirohydrochlorin cobaltochelatase, irreversible (EC 4.99.1.3), encoded by Gottschalkia_acidurici_9a__.RAST.CDS.2606.
- S-Adenosyl-L-methionine + cobalt-precorrin 2 => S-Adenosyl-L-homocysteine + cobalt-precorrin 3 + proton in the cytoplasm. precorrin-2 C20-methyltransferase (EC 2.1.1.130), encoded by Gottschalkia_acidurici_9a__.RAST.CDS.2586.
- S-Adenosyl-L-methionine + cobalt-precorrin 3 => S-Adenosyl-L-homocysteine + cobalt-precorrin 4 in the cytoplasm. precorrin-3B C17-methyltransferase (EC 2.1.1.131), encoded by Gottschalkia_acidurici_9a__.RAST.CDS.2583.
- S-Adenosyl-L-methionine + cobalt-precorrin 4 => S-Adenosyl-L-homocysteine + cobalt-precorrin 5 + proton in the cytoplasm. precorrin-4 C11-methyltransferase (EC 2.1.1.133), encoded by Gottschalkia_acidurici_9a__.RAST.CDS.2585.
- Fe2+ + sirohydrochlorin => 3 proton + Siroheme in the cytoplasm. sirohydrochlorin ferrochelatase (EC 2.1.1.107, 1.3.1.76, 4.99.1.4), no gene assigned.
- cobalt-precorrin 8 <=> Cobyrinate in the cytoplasm. precorrin-8X methylmutase (EC 5.4.1.2), encoded by Gottschalkia_acidurici_9a__.RAST.CDS.2605.
- 2 S-Adenosyl-L-methionine + Coproporphyrinogen III => 2 Carbon dioxide + 2 5-Deoxyadenosine + 2 L-methionine + Protoporphyrinogen IX in the cytoplasm. Oxygen Independent coproporphyrinogen-III oxidase (EC 1.3.99.22), no gene assigned.
- S-Adenosyl-L-methionine + Precorrin 3B => S-Adenosyl-L-homocysteine + 3 proton + Precorrin 4 in the cytoplasm. precorrin-3B C17-methyltransferase (EC 2.1.1.131), encoded by Gottschalkia_acidurici_9a__.RAST.CDS.2583.
- S-Adenosyl-L-methionine + Precorrin 4 => S-Adenosyl-L-homocysteine + proton + Precorrin 5 in the cytoplasm. precorrin-4 C11-methyltransferase (EC 2.1.1.133), encoded by Gottschalkia_acidurici_9a__.RAST.CDS.2585.
- proton + Nicotinamide adenine dinucleotide phosphate - reduced + Precorrin 6A => Nicotinamide adenine dinucleotide phosphate + Precorrin 6B in the cytoplasm. precorrin-6A reductase (EC 1.3.1.54), encoded by Gottschalkia_acidurici_9a__.RAST.CDS.2582.
- 2 S-Adenosyl-L-methionine + Precorrin 6B => 2 S-Adenosyl-L-homocysteine + Carbon dioxide + 2 proton + Precorrin 8 in the cytoplasm. precorrin-6Y C5,15-methyltransferase (decarboxylating) (EC 2.1.1.132), encoded by Gottschalkia_acidurici_9a__.RAST.CDS.2587.
- proton + Precorrin 8 => Hydrogenobyrinate in the cytoplasm. precorrin-8X methylmutase (EC 5.4.1.2), encoded by Gottschalkia_acidurici_9a__.RAST.CDS.2605.
- N1-(5-Phospho-alpha-D-ribosyl)-5,6-dimethylbenzimidazole + Water => hydrogenphosphate + N1-(alpha-D-ribosyl)-5,6-dimethylbenzimidazole in the cytoplasm. alpha-ribazole 5-phosphate phosphatase (EC 3.1.3.-), no gene assigned.
- proton + L-Threonine O-3-phosphate => D-1-Aminopropan-2-ol O-phosphate + Carbon dioxide in the cytoplasm. threonine-phosphate decarboxylase (EC 4.1.1.81), encoded by Gottschalkia_acidurici_9a__.RAST.CDS.617.

Genes: Gottschalkia_acidurici_9a__.RAST.CDS.618, Gottschalkia_acidurici_9a__.RAST.CDS.616, Gottschalkia_acidurici_9a__.RAST.CDS.615, Gottschalkia_acidurici_9a__.RAST.CDS.619, Gottschalkia_acidurici_9a__.RAST.CDS.2586, Gottschalkia_acidurici_9a__.RAST.CDS.2583, Gottschalkia_acidurici_9a__.RAST.CDS.2585, Gottschalkia_acidurici_9a__.RAST.CDS.2587, Gottschalkia_acidurici_9a__.RAST.CDS.2582, Gottschalkia_acidurici_9a__.RAST.CDS.2605, Gottschalkia_acidurici_9a__.RAST.CDS.2578, Gottschalkia_acidurici_9a__.RAST.CDS.2606, Gottschalkia_acidurici_9a__.RAST.CDS.617

Subsystem: Vitamin B12 metabolism